Ubiquinone biosynthesis in Brasilonema sennae CENA114

Genome GCF_006968745.1 (Cyanobacteriota); 7 of 9 orthologous groups present.

- UbiC, Chorismate lyase (COG3161; EC 4.1.3.40): DP114_RS07315 (WP_169265821.1, 209 aa)
  chorismate = 4-hydroxybenzoate + pyruvate
- UbiA, 4-hydroxybenzoate polyprenyltransferase (COG0382; EC 2.5.1.39): DP114_RS00720 (WP_171975187.1, 346 aa), DP114_RS02380 (WP_171975346.1, 294 aa), DP114_RS02755 (WP_171975383.1, 304 aa), DP114_RS06285 (WP_171975717.1, 307 aa)
  an all-trans-polyprenyl diphosphate + 4-hydroxybenzoate = a 4-hydroxy-3-(all-trans-polyprenyl)benzoate + diphosphate
- UbiD, 3-polyprenyl-4-hydroxybenzoate decarboxylase catalytic subunit (COG0043; EC 4.1.1.98): DP114_RS16205 (WP_171976577.1, 502 aa)
  a 4-hydroxy-3-(all-trans-polyprenyl)benzoate + H(+) = a 2-(all-trans-polyprenyl)phenol + CO2
- UbiX, 3-polyprenyl-4-hydroxybenzoate decarboxylase partner subunit (COG0163; EC 2.5.1.129): DP114_RS04430 (WP_169263650.1, 207 aa)
  dimethylallyl phosphate + FMNH2 = prenylated FMNH2 + phosphate
- UbiH, 2-polyprenyl-6-methoxyphenol hydroxylase (COG0654; EC 1.14.13.240): DP114_RS10915 (WP_169264951.1, 418 aa), DP114_RS15775 (WP_171976538.1, 399 aa), DP114_RS16910 (WP_171976653.1, 512 aa), DP114_RS20935 (WP_169265056.1, 51 aa), DP114_RS20965 (WP_171977037.1, 380 aa), DP114_RS22440 (WP_171977173.1, 452 aa), DP114_RS23870 (WP_169268572.1, 495 aa), DP114_RS26900 (WP_171978313.1, 507 aa), DP114_RS28245 (WP_169263346.1, 379 aa), DP114_RS30350 (WP_171977893.1, 418 aa)
  a 2-(all-trans-polyprenyl)phenol + NADPH + O2 + H(+) = a 3-(all-trans-polyprenyl)benzene-1,2-diol + NADP(+) + H2O
- AarF, Probable protein kinase of UbiI (COG0661): DP114_RS20540 (WP_171976998.1, 548 aa), DP114_RS23455 (WP_169267547.1, 564 aa), DP114_RS25450 (WP_169267957.1, 685 aa), DP114_RS30010 (WP_169266924.1, 561 aa)
- UbiG, 2-polyprenyl-6-hydroxyphenol methylase (COG2227; EC 2.1.1.222): DP114_RS00760 (WP_171975191.1, 529 aa), DP114_RS01480 (WP_171975260.1, 225 aa), DP114_RS06015 (WP_169267483.1, 398 aa), DP114_RS09380 (WP_171975964.1, 246 aa), DP114_RS09500 (WP_169265188.1, 274 aa), DP114_RS14525 (WP_171976429.1, 288 aa), DP114_RS16640 (WP_171976624.1, 229 aa), DP114_RS20580 (WP_169268101.1, 228 aa), DP114_RS20700 (WP_171977016.1, 276 aa), DP114_RS27030 (WP_246162808.1, 207 aa), DP114_RS29590 (WP_169266529.1, 426 aa), DP114_RS32085 (WP_171978046.1, 247 aa)
  a 3-(all-trans-polyprenyl)benzene-1,2-diol + S-adenosyl-L-methionine = a 2-methoxy-6-(all-trans-polyprenyl)phenol + S-adenosyl-L-homocysteine + H(+)
Not found in this genome: COQ7 (COG2941), COQ4 (COG5031)
